Organism: Candidatus Jidaibacter acanthamoebae. Proteins placed by automatic annotation (unreviewed entries).

Sub-pathway: 2-hydroxy-3-oxobutyl phosphate from D-ribulose 5-phosphate
Step 1 of 1: 3,4-dihydroxy-2-butanone-4-phosphate synthase (EC 4.1.99.12); GTP cyclohydrolase II (EC 3.5.4.25). Genes: ribBA_2 (NF27_DT01700, A0A0C1MZB4)
  D-ribulose 5-phosphate = (2S)-2-hydroxy-3-oxobutyl phosphate + formate + H(+) [RHEA:18457]
  GTP + 4 H2O = 2,5-diamino-6-hydroxy-4-(5-phosphoribosylamino)-pyrimidine + formate + 2 phosphate + 3 H(+) [RHEA:23704]

Sub-pathway: 5-amino-6-(D-ribitylamino)uracil from GTP
Step 2 of 4: diaminohydroxyphosphoribosylaminopyrimidine deaminase (EC 3.5.4.26); 5-amino-6-(5-phosphoribosylamino)uracil reductase (EC 1.1.1.193). Genes: NF27_DT01680 (A0A0C1QIP7)
  2,5-diamino-6-hydroxy-4-(5-phosphoribosylamino)-pyrimidine + H2O + H(+) = 5-amino-6-(5-phospho-D-ribosylamino)uracil + NH4(+) [RHEA:21868]
  5-amino-6-(5-phospho-D-ribitylamino)uracil + NADP(+) = 5-amino-6-(5-phospho-D-ribosylamino)uracil + NADPH + H(+) [RHEA:17845]

Sub-pathway: riboflavin from 2-hydroxy-3-oxobutyl phosphate and 5-amino-6-(D-ribitylamino)uracil
Step 1 of 2: 6,7-dimethyl-8-ribityllumazine synthase (EC 2.5.1.78). Genes: ribH_2 (NF27_DT01710, A0A0C1MTH4), NF27_DP01400 (A0A0C1MZU2)
  (2S)-2-hydroxy-3-oxobutyl phosphate + 5-amino-6-(D-ribitylamino)uracil = 6,7-dimethyl-8-(1-D-ribityl)lumazine + phosphate + 2 H2O + H(+) [RHEA:26152]

Pathway: riboflavin biosynthesis (cofactor biosynthesis) in Candidatus Jidaibacter acanthamoebae.
